Redox homeostasis > thiol-based redox regulation > methionine sulfoxide reductase activities > methionine S-enantiomer sulfoxide reductase (MsrA)
Eragrostis curvula, MapMan bin assignment (PLAZA 5.0)

Identifier: 10.4.4.1
Parent bin: Redox homeostasis > thiol-based redox regulation > methionine sulfoxide reductase activities

Genes assigned to this bin (5):
EJB05_46394, EJB05_39066, EJB05_39038, EJB05_23356, EJB05_39065
